Organism: Caldibacillus thermoamylovorans SSBM, genome GCF_003096215.1 (Bacilli); 2 of 9 orthologous groups of one pathway present.

- AarF, Probable protein kinase of UbiI (COG0661): CQJ30_RS16735 (WP_108898772.1, 550 aa)
- UbiG, 2-polyprenyl-6-hydroxyphenol methylase (COG2227; EC 2.1.1.222): CQJ30_RS04505 (WP_108897589.1, 199 aa), CQJ30_RS12620 (WP_108898319.1, 248 aa)
  a 3-(all-trans-polyprenyl)benzene-1,2-diol + S-adenosyl-L-methionine = a 2-methoxy-6-(all-trans-polyprenyl)phenol + S-adenosyl-L-homocysteine + H(+)
Not found in this genome: UbiC (COG3161), UbiA (COG0382), UbiD (COG0043), UbiX (COG0163), UbiH (COG0654), COQ7 (COG2941), COQ4 (COG5031)

Pathway or system: Ubiquinone biosynthesis.
